# Pinene, camphor and geraniol degradation - Streptomyces coelicolor
KEGG pathway sco00907
Organism: Streptomyces coelicolor (Prokaryotes > Bacteria > Actinomycetota > Streptomyces)
Derived from the reference map by orthology, which does not show that the pathway is active here.
Class: Metabolism > Metabolism of terpenoids and polyketides

Reactions:
  3-Hydroxy-3-(4-methylpent-3-en-1-yl)glutaryl-CoA => 7-Methyl-3-oxo-6-octenoyl-CoA. 3-Hydroxy-3-(4-methylpent-3-en-1-yl)glutaryl-CoA <=> 7-Methyl-3-oxo-6-octenoyl-CoA + Acetate (R08090, EC 4.1.3.4). Catalysed by hydroxymethylglutaryl-CoA lyase: SCC105.09 (SCO2778).
  7-Methyl-3-oxo-6-octenoyl-CoA => 5-Methylhex-4-enoyl-CoA. 7-Methyl-3-oxo-6-octenoyl-CoA + CoA <=> 5-Methylhex-4-enoyl-CoA + Acetyl-CoA (R08091, EC 2.3.1.16). Catalysed by acetyl-CoA acyltransferase: 2SCG61.06c (SCO1324), SC1C3.15c (SCO6027).
  (2E)-5-Methylhexa-2,4-dienoyl-CoA => 3-Hydroxy-5-methylhex-4-enoyl-CoA. (2E)-5-Methylhexa-2,4-dienoyl-CoA + H2O <=> 3-Hydroxy-5-methylhex-4-enoyl-CoA (R08093, EC 4.2.1.17). Catalysed by enoyl-CoA hydratase: SC3D11.16 (SCO5459); 3-hydroxyacyl-CoA dehydrogenase / enoyl-CoA hydratase / 3-hydroxybutyryl-CoA epimerase: SC5F2A.15 (SCO6732), SC6A5.38 (SCO6789).
  3-Hydroxy-5-methylhex-4-enoyl-CoA => 5-Methyl-3-oxo-4-hexenoyl-CoA. 3-Hydroxy-5-methylhex-4-enoyl-CoA + NAD+ <=> 5-Methyl-3-oxo-4-hexenoyl-CoA + NADH + H+ (R08094, EC 1.1.1.35). Catalysed by 3-hydroxyacyl-CoA dehydrogenase / enoyl-CoA hydratase / 3-hydroxybutyryl-CoA epimerase: SC5F2A.15, SC6A5.38.
  5-Methyl-3-oxo-4-hexenoyl-CoA => 3-Methylcrotonyl-CoA. 5-Methyl-3-oxo-4-hexenoyl-CoA + CoA <=> 3-Methylcrotonyl-CoA + Acetyl-CoA (R08095, EC 2.3.1.16). Catalysed by acetyl-CoA acyltransferase: 2SCG61.06c, SC1C3.15c.
  cis-2-Methyl-5-isopropylhexa-2,5-dienoyl-CoA => 3-Hydroxy-2,6-dimethyl-5-methylene-heptanoyl-CoA. cis-2-Methyl-5-isopropylhexa-2,5-dienoyl-CoA + H2O <=> 3-Hydroxy-2,6-dimethyl-5-methylene-heptanoyl-CoA (R06411, EC 4.2.1.17). Catalysed by enoyl-CoA hydratase: SC3D11.16; 3-hydroxyacyl-CoA dehydrogenase / enoyl-CoA hydratase / 3-hydroxybutyryl-CoA epimerase: SC5F2A.15, SC6A5.38.
  trans-2-Methyl-5-isopropylhexa-2,5-dienoyl-CoA => 3-Hydroxy-2,6-dimethyl-5-methylene-heptanoyl-CoA. trans-2-Methyl-5-isopropylhexa-2,5-dienoyl-CoA + H2O <=> 3-Hydroxy-2,6-dimethyl-5-methylene-heptanoyl-CoA (R06412, EC 4.2.1.17). Catalysed by enoyl-CoA hydratase: SC3D11.16; 3-hydroxyacyl-CoA dehydrogenase / enoyl-CoA hydratase / 3-hydroxybutyryl-CoA epimerase: SC5F2A.15, SC6A5.38.
